# RNA processing > organelle machinery > RNA modification > C-to-U RNA editing > PPR-type RNA editing factor activities

Organism: Chenopodium quinoa
Source: MapMan bin assignment (PLAZA 5.0)

RNA processing > organelle machinery > RNA modification > C-to-U RNA editing > PPR-type RNA editing factor activities > RNA editing factor (SLO1) (1):
- AUR62000103

RNA processing > organelle machinery > RNA modification > C-to-U RNA editing > PPR-type RNA editing factor activities > RNA editing factor (MEF12) (2):
LOC110725793, AUR62026783

RNA processing > organelle machinery > RNA modification > C-to-U RNA editing > PPR-type RNA editing factor activities > RNA editing factor (MEF13) (2):
- AUR62023111
- LOC110705723 (pentatricopeptide repeat-containing protein At3g02330, mitochondrial-like)

RNA processing > organelle machinery > RNA modification > C-to-U RNA editing > PPR-type RNA editing factor activities > RNA editing factor (MEF14) (2):
AUR62037835, AUR62041074

RNA processing > organelle machinery > RNA modification > C-to-U RNA editing > PPR-type RNA editing factor activities > RNA editing factor (MEF18) (2):
- AUR62002641
- AUR62030056

RNA processing > organelle machinery > RNA modification > C-to-U RNA editing > PPR-type RNA editing factor activities > RNA editing factor (MEF20) (2):
AUR62001009, AUR62004949

RNA processing > organelle machinery > RNA modification > C-to-U RNA editing > PPR-type RNA editing factor activities > RNA editing factor (MEF22) (2):
- LOC110700679 (pentatricopeptide repeat-containing protein At3g12770-like)
- LOC110726262 (pentatricopeptide repeat-containing protein At3g12770-like)

RNA processing > organelle machinery > RNA modification > C-to-U RNA editing > PPR-type RNA editing factor activities > RNA editing factor (DYW2) (4):
- AUR62039482
- LOC110720414 (pentatricopeptide repeat-containing protein At4g32450, mitochondrial-like)
- AUR62041816
- LOC110728196 (pentatricopeptide repeat-containing protein At4g32450, mitochondrial-like)

RNA processing > organelle machinery > RNA modification > C-to-U RNA editing > PPR-type RNA editing factor activities > RNA editing factor (AHG11) (1):
AUR62023418

RNA processing > organelle machinery > RNA modification > C-to-U RNA editing > PPR-type RNA editing factor activities > RNA editing factor (SLO2) (2):
AUR62017898, LOC110681987

RNA processing > organelle machinery > RNA modification > C-to-U RNA editing > PPR-type RNA editing factor activities > RNA editing factor (POCO) (2):
LOC110710491, LOC110711487

RNA processing > organelle machinery > RNA modification > C-to-U RNA editing > PPR-type RNA editing factor activities > RNA editing factor (MEF37) (2):
AUR62009621 AUR62037703

RNA processing > organelle machinery > RNA modification > C-to-U RNA editing > PPR-type RNA editing factor activities > RNA editing factor (MEF29) (2):
- LOC110721871 (pentatricopeptide repeat-containing protein At4g30700-like)
- LOC110715978 (pentatricopeptide repeat-containing protein At4g30700-like)

RNA processing > organelle machinery > RNA modification > C-to-U RNA editing > PPR-type RNA editing factor activities > RNA editing factor (REME1) (3):
- AUR62005697
- AUR62010190
- LOC110682002 (pentatricopeptide repeat-containing protein At2g03880, mitochondrial-like)

RNA processing > organelle machinery > RNA modification > C-to-U RNA editing > PPR-type RNA editing factor activities > RNA editing factor (REME2/PGL1) (2):
LOC110709739, LOC110706691

RNA processing > organelle machinery > RNA modification > C-to-U RNA editing > PPR-type RNA editing factor activities > RNA editing factor (MEF35) (2):
- AUR62018539
- LOC110714918 (pentatricopeptide repeat-containing protein At4g14050, mitochondrial-like)

RNA processing > organelle machinery > RNA modification > C-to-U RNA editing > PPR-type RNA editing factor activities > RNA editing factor (OTP71) (2):
LOC110700340 LOC110727591

RNA processing > organelle machinery > RNA modification > C-to-U RNA editing > PPR-type RNA editing factor activities > RNA editing factor (OTP87) (3):
- LOC110707247 (putative pentatricopeptide repeat-containing protein At5g52630)
- LOC110726464 (pentatricopeptide repeat-containing protein At1g74600, chloroplastic-like)
- AUR62024410

RNA processing > organelle machinery > RNA modification > C-to-U RNA editing > PPR-type RNA editing factor activities > RNA editing factor (MEF1) (2):
AUR62024410, LOC110707247

RNA processing > organelle machinery > RNA modification > C-to-U RNA editing > PPR-type RNA editing factor activities > RNA editing factor (MEF25) (2):
AUR62001119, LOC110703452

RNA processing > organelle machinery > RNA modification > C-to-U RNA editing > PPR-type RNA editing factor activities > RNA editing factor (SLG1) (1):
LOC110701386

RNA processing > organelle machinery > RNA modification > C-to-U RNA editing > PPR-type RNA editing factor activities > RNA editing factor (DYW7) (2):
- AUR62034532
- AUR62014466

RNA processing > organelle machinery > RNA modification > C-to-U RNA editing > PPR-type RNA editing factor activities > RNA editing factor (GRS1/EMP9) (2):
- AUR62011122
- LOC110725653 (pentatricopeptide repeat-containing protein At4g32430, mitochondrial-like)

RNA processing > organelle machinery > RNA modification > C-to-U RNA editing > PPR-type RNA editing factor activities > RNA editing factor (SEL1/PDM1) (2):
- AUR62028885
- LOC110711472 (pentatricopeptide repeat-containing protein At4g18520, chloroplastic-like)

RNA processing > organelle machinery > RNA modification > C-to-U RNA editing > PPR-type RNA editing factor activities > RNA editing factor (CLB19) (2):
- LOC110688158 (pentatricopeptide repeat-containing protein At1g05750, chloroplastic-like)
- LOC110683577 (pentatricopeptide repeat-containing protein At1g05750, chloroplastic-like)

RNA processing > organelle machinery > RNA modification > C-to-U RNA editing > PPR-type RNA editing factor activities > RNA editing factor (ECB2/VAC1) (2):
- AUR62035355
- AUR62035891

RNA processing > organelle machinery > RNA modification > C-to-U RNA editing > PPR-type RNA editing factor activities > RNA editing factor (AEF1) (2):
- AUR62017856
- LOC110681955 (pentatricopeptide repeat-containing protein At3g22150, chloroplastic-like)

RNA processing > organelle machinery > RNA modification > C-to-U RNA editing > PPR-type RNA editing factor activities > RNA editing factor (CRR21) (2):
AUR62011049 AUR62033424

RNA processing > organelle machinery > RNA modification > C-to-U RNA editing > PPR-type RNA editing factor activities > RNA editing factor (CRR22) (1):
AUR62037547

RNA processing > organelle machinery > RNA modification > C-to-U RNA editing > PPR-type RNA editing factor activities > RNA editing factor (CRR28) (2):
LOC110713854, LOC110698042

RNA processing > organelle machinery > RNA modification > C-to-U RNA editing > PPR-type RNA editing factor activities > RNA editing factor (ELI1) (2):
AUR62038260 LOC110682367

RNA processing > organelle machinery > RNA modification > C-to-U RNA editing > PPR-type RNA editing factor activities > RNA editing factor (OTP84) (1):
LOC110697842

RNA processing > organelle machinery > RNA modification > C-to-U RNA editing > PPR-type RNA editing factor activities > RNA editing factor (MEF7) (2):
LOC110730821, AUR62015010

RNA processing > organelle machinery > RNA modification > C-to-U RNA editing > PPR-type RNA editing factor activities > RNA editing factor (OTP86) (2):
AUR62032281, LOC110734441

RNA processing > organelle machinery > RNA modification > C-to-U RNA editing > PPR-type RNA editing factor activities > RNA editing factor (OTP82) (1):
AUR62011083

RNA processing > organelle machinery > RNA modification > C-to-U RNA editing > PPR-type RNA editing factor activities > RNA editing factor (LPA66) (2):
- LOC110734245 (pentatricopeptide repeat-containing protein At5g48910-like)
- LOC110732998 (pentatricopeptide repeat-containing protein At5g48910-like)

RNA processing > organelle machinery > RNA modification > C-to-U RNA editing > PPR-type RNA editing factor activities > RNA editing factor (CRR4) (1):
LOC110714437

RNA processing > organelle machinery > RNA modification > C-to-U RNA editing > PPR-type RNA editing factor activities > RNA editing factor (OTP90) (2):
LOC110723331, LOC110724717

RNA processing > organelle machinery > RNA modification > C-to-U RNA editing > PPR-type RNA editing factor activities > RNA editing factor (PPME) (2):
AUR62035893, AUR62035349

RNA processing > organelle machinery > RNA modification > C-to-U RNA editing > PPR-type RNA editing factor activities > RNA editing factor (DOT4) (2):
LOC110691491 LOC110736183

RNA processing > organelle machinery > RNA modification > C-to-U RNA editing > PPR-type RNA editing factor activities > RNA editing factor (MEF8-group) (2):
- LOC110720414 (pentatricopeptide repeat-containing protein At4g32450, mitochondrial-like)
- LOC110728196 (pentatricopeptide repeat-containing protein At4g32450, mitochondrial-like)

RNA processing > organelle machinery > RNA modification > C-to-U RNA editing > PPR-type RNA editing factor activities > RNA editing factor (PDM2) (1):
LOC110736438

RNA processing > organelle machinery > RNA modification > C-to-U RNA editing > PPR-type RNA editing factor activities > RNA editing factor (CRR2) (2):
AUR62001726, LOC110683368

RNA processing > organelle machinery > RNA modification > C-to-U RNA editing > PPR-type RNA editing factor activities > RNA editing factor (PGN) (2):
LOC110736526, LOC110701198

RNA processing > organelle machinery > RNA modification > C-to-U RNA editing > PPR-type RNA editing factor activities > RNA editing factor (MEF9) (2):
AUR62037883, AUR62033588

RNA processing > organelle machinery > RNA modification > C-to-U RNA editing > PPR-type RNA editing factor activities > RNA editing factor (MEF10) (1):
LOC110730996

Identifier: 16.11.3.3.4
Parent bin: RNA processing > organelle machinery > RNA modification > C-to-U RNA editing
Child terms with annotated genes: RNA processing > organelle machinery > RNA modification > C-to-U RNA editing > PPR-type RNA editing factor activities > RNA editing factor (SLO1) (1); RNA processing > organelle machinery > RNA modification > C-to-U RNA editing > PPR-type RNA editing factor activities > RNA editing factor (MEF12) (2); RNA processing > organelle machinery > RNA modification > C-to-U RNA editing > PPR-type RNA editing factor activities > RNA editing factor (MEF13) (2); RNA processing > organelle machinery > RNA modification > C-to-U RNA editing > PPR-type RNA editing factor activities > RNA editing factor (MEF14) (2); RNA processing > organelle machinery > RNA modification > C-to-U RNA editing > PPR-type RNA editing factor activities > RNA editing factor (MEF18) (2); RNA processing > organelle machinery > RNA modification > C-to-U RNA editing > PPR-type RNA editing factor activities > RNA editing factor (MEF20) (2); RNA processing > organelle machinery > RNA modification > C-to-U RNA editing > PPR-type RNA editing factor activities > RNA editing factor (MEF22) (2); RNA processing > organelle machinery > RNA modification > C-to-U RNA editing > PPR-type RNA editing factor activities > RNA editing factor (DYW2) (4); RNA processing > organelle machinery > RNA modification > C-to-U RNA editing > PPR-type RNA editing factor activities > RNA editing factor (AHG11) (1); RNA processing > organelle machinery > RNA modification > C-to-U RNA editing > PPR-type RNA editing factor activities > RNA editing factor (SLO2) (2); RNA processing > organelle machinery > RNA modification > C-to-U RNA editing > PPR-type RNA editing factor activities > RNA editing factor (POCO) (2); RNA processing > organelle machinery > RNA modification > C-to-U RNA editing > PPR-type RNA editing factor activities > RNA editing factor (MEF37) (2); RNA processing > organelle machinery > RNA modification > C-to-U RNA editing > PPR-type RNA editing factor activities > RNA editing factor (MEF29) (2); RNA processing > organelle machinery > RNA modification > C-to-U RNA editing > PPR-type RNA editing factor activities > RNA editing factor (REME1) (3); RNA processing > organelle machinery > RNA modification > C-to-U RNA editing > PPR-type RNA editing factor activities > RNA editing factor (REME2/PGL1) (2); RNA processing > organelle machinery > RNA modification > C-to-U RNA editing > PPR-type RNA editing factor activities > RNA editing factor (MEF35) (2); RNA processing > organelle machinery > RNA modification > C-to-U RNA editing > PPR-type RNA editing factor activities > RNA editing factor (OTP71) (2); RNA processing > organelle machinery > RNA modification > C-to-U RNA editing > PPR-type RNA editing factor activities > RNA editing factor (OTP87) (3); RNA processing > organelle machinery > RNA modification > C-to-U RNA editing > PPR-type RNA editing factor activities > RNA editing factor (MEF1) (2); RNA processing > organelle machinery > RNA modification > C-to-U RNA editing > PPR-type RNA editing factor activities > RNA editing factor (MEF25) (2); RNA processing > organelle machinery > RNA modification > C-to-U RNA editing > PPR-type RNA editing factor activities > RNA editing factor (SLG1) (1); RNA processing > organelle machinery > RNA modification > C-to-U RNA editing > PPR-type RNA editing factor activities > RNA editing factor (DYW7) (2); RNA processing > organelle machinery > RNA modification > C-to-U RNA editing > PPR-type RNA editing factor activities > RNA editing factor (GRS1/EMP9) (2); RNA processing > organelle machinery > RNA modification > C-to-U RNA editing > PPR-type RNA editing factor activities > RNA editing factor (SEL1/PDM1) (2); RNA processing > organelle machinery > RNA modification > C-to-U RNA editing > PPR-type RNA editing factor activities > RNA editing factor (CLB19) (2); RNA processing > organelle machinery > RNA modification > C-to-U RNA editing > PPR-type RNA editing factor activities > RNA editing factor (ECB2/VAC1) (2); RNA processing > organelle machinery > RNA modification > C-to-U RNA editing > PPR-type RNA editing factor activities > RNA editing factor (AEF1) (2); RNA processing > organelle machinery > RNA modification > C-to-U RNA editing > PPR-type RNA editing factor activities > RNA editing factor (CRR21) (2); RNA processing > organelle machinery > RNA modification > C-to-U RNA editing > PPR-type RNA editing factor activities > RNA editing factor (CRR22) (1); RNA processing > organelle machinery > RNA modification > C-to-U RNA editing > PPR-type RNA editing factor activities > RNA editing factor (CRR28) (2); RNA processing > organelle machinery > RNA modification > C-to-U RNA editing > PPR-type RNA editing factor activities > RNA editing factor (ELI1) (2); RNA processing > organelle machinery > RNA modification > C-to-U RNA editing > PPR-type RNA editing factor activities > RNA editing factor (OTP84) (1); RNA processing > organelle machinery > RNA modification > C-to-U RNA editing > PPR-type RNA editing factor activities > RNA editing factor (MEF7) (2); RNA processing > organelle machinery > RNA modification > C-to-U RNA editing > PPR-type RNA editing factor activities > RNA editing factor (OTP86) (2); RNA processing > organelle machinery > RNA modification > C-to-U RNA editing > PPR-type RNA editing factor activities > RNA editing factor (OTP82) (1); RNA processing > organelle machinery > RNA modification > C-to-U RNA editing > PPR-type RNA editing factor activities > RNA editing factor (LPA66) (2); RNA processing > organelle machinery > RNA modification > C-to-U RNA editing > PPR-type RNA editing factor activities > RNA editing factor (CRR4) (1); RNA processing > organelle machinery > RNA modification > C-to-U RNA editing > PPR-type RNA editing factor activities > RNA editing factor (OTP90) (2); RNA processing > organelle machinery > RNA modification > C-to-U RNA editing > PPR-type RNA editing factor activities > RNA editing factor (PPME) (2); RNA processing > organelle machinery > RNA modification > C-to-U RNA editing > PPR-type RNA editing factor activities > RNA editing factor (DOT4) (2); RNA processing > organelle machinery > RNA modification > C-to-U RNA editing > PPR-type RNA editing factor activities > RNA editing factor (MEF8-group) (2); RNA processing > organelle machinery > RNA modification > C-to-U RNA editing > PPR-type RNA editing factor activities > RNA editing factor (PDM2) (1); RNA processing > organelle machinery > RNA modification > C-to-U RNA editing > PPR-type RNA editing factor activities > RNA editing factor (CRR2) (2); RNA processing > organelle machinery > RNA modification > C-to-U RNA editing > PPR-type RNA editing factor activities > RNA editing factor (PGN) (2); RNA processing > organelle machinery > RNA modification > C-to-U RNA editing > PPR-type RNA editing factor activities > RNA editing factor (MEF9) (2); RNA processing > organelle machinery > RNA modification > C-to-U RNA editing > PPR-type RNA editing factor activities > RNA editing factor (MEF10) (1)
